DTMP biosynthesis via salvage pathway in Paramesorhizobium salinisoli

Class: Pyrimidine metabolism. Proteins placed by automatic annotation (unreviewed entries).

Sub-pathway: dTMP from thymine
Step 1 of 2: thymidine phosphorylase (EC 2.4.2.4); pyrimidine-nucleoside phosphorylase (EC 2.4.2.2). Genes: deoA (DUT91_05020, A0A368K8L5)
  thymidine + phosphate = 2-deoxy-alpha-D-ribose 1-phosphate + thymine [RHEA:16037]
